Fatty acid degradation - Streptomyces anulatus
KEGG pathway sanl00071
Organism: Streptomyces anulatus (Prokaryotes > Bacteria > Actinomycetota > Streptomyces)
The steps and any description are KEGG's general ones. This genome's genes are matched to them by orthology.
Only part of this genome's gene assignments is listed here.
Class: Metabolism > Lipid metabolism

beta-Oxidation (module M00087, complete in this genome):
Step 1: Palmitoyl-CoA => trans-Hexadec-2-enoyl-CoA. Palmitoyl-CoA + FAD <=> trans-Hexadec-2-enoyl-CoA + FADH2 (R01279, EC 1.3.3.6, 1.3.8.7, 1.3.8.8). Catalysed by acyl-CoA oxidase: KZO11_01635, KZO11_33840; acyl-CoA dehydrogenase: KZO11_02710, KZO11_05920, KZO11_35645; long-chain-acyl-CoA dehydrogenase: KZO11_11860, KZO11_32710.
Step 2: trans-Hexadec-2-enoyl-CoA <=> (S)-3-Hydroxyhexadecanoyl-CoA. (S)-3-Hydroxyhexadecanoyl-CoA <=> trans-Hexadec-2-enoyl-CoA + H2O (R04738, EC 4.2.1.17). Catalysed by enoyl-CoA hydratase: KZO11_26610; 3-hydroxyacyl-CoA dehydrogenase / enoyl-CoA hydratase / 3-hydroxybutyryl-CoA epimerase: KZO11_32720.
Step 3: (S)-3-Hydroxyhexadecanoyl-CoA <=> 3-Oxopalmitoyl-CoA. (S)-3-Hydroxyhexadecanoyl-CoA + NAD+ <=> 3-Oxopalmitoyl-CoA + NADH + H+ (R04737, EC 1.1.1.35). Catalysed by 3-hydroxyacyl-CoA dehydrogenase / enoyl-CoA hydratase / 3-hydroxybutyryl-CoA epimerase: KZO11_32720.
Step 4: 3-Oxopalmitoyl-CoA <=> Tetradecanoyl-CoA + Acetyl-CoA. Tetradecanoyl-CoA + Acetyl-CoA <=> CoA + 3-Oxopalmitoyl-CoA (R03991, EC 2.3.1.16). Catalysed by acetyl-CoA acyltransferase: KZO11_07605, KZO11_09295, KZO11_09105, KZO11_29930.
Step 5: Tetradecanoyl-CoA => trans-Tetradec-2-enoyl-CoA. Tetradecanoyl-CoA + FAD <=> trans-Tetradec-2-enoyl-CoA + FADH2 (R03990, EC 1.3.3.6, 1.3.8.7, 1.3.8.8). Catalysed by acyl-CoA oxidase: KZO11_01635, KZO11_33840; acyl-CoA dehydrogenase: KZO11_02710, KZO11_05920, KZO11_35645; long-chain-acyl-CoA dehydrogenase: KZO11_11860, KZO11_32710.
Step 6: trans-Tetradec-2-enoyl-CoA <=> (S)-3-Hydroxytetradecanoyl-CoA. (S)-3-Hydroxytetradecanoyl-CoA <=> trans-Tetradec-2-enoyl-CoA + H2O (R04740, EC 4.2.1.17). Catalysed by enoyl-CoA hydratase: KZO11_26610; 3-hydroxyacyl-CoA dehydrogenase / enoyl-CoA hydratase / 3-hydroxybutyryl-CoA epimerase: KZO11_32720.
Step 7: (S)-3-Hydroxytetradecanoyl-CoA <=> 3-Oxotetradecanoyl-CoA. (S)-3-Hydroxytetradecanoyl-CoA + NAD+ <=> 3-Oxotetradecanoyl-CoA + NADH (R04739, EC 1.1.1.35). Catalysed by 3-hydroxyacyl-CoA dehydrogenase / enoyl-CoA hydratase / 3-hydroxybutyryl-CoA epimerase: KZO11_32720.
Step 8: 3-Oxotetradecanoyl-CoA <=> Lauroyl-CoA + Acetyl-CoA. Lauroyl-CoA + Acetyl-CoA <=> CoA + 3-Oxotetradecanoyl-CoA (R03858, EC 2.3.1.16). Catalysed by acetyl-CoA acyltransferase: KZO11_07605, KZO11_09295, KZO11_09105, KZO11_29930.
Step 9: Lauroyl-CoA => 2-trans-Dodecenoyl-CoA. Lauroyl-CoA + FAD <=> 2-trans-Dodecenoyl-CoA + FADH2 (R03857, EC 1.3.3.6, 1.3.8.7, 1.3.8.8). Catalysed by acyl-CoA oxidase: KZO11_01635, KZO11_33840; acyl-CoA dehydrogenase: KZO11_02710, KZO11_05920, KZO11_35645; long-chain-acyl-CoA dehydrogenase: KZO11_11860, KZO11_32710.
Step 10: 2-trans-Dodecenoyl-CoA <=> (S)-3-Hydroxydodecanoyl-CoA. (S)-3-Hydroxydodecanoyl-CoA <=> 2-trans-Dodecenoyl-CoA + H2O (R04170, EC 4.2.1.17). Catalysed by enoyl-CoA hydratase: KZO11_26610; 3-hydroxyacyl-CoA dehydrogenase / enoyl-CoA hydratase / 3-hydroxybutyryl-CoA epimerase: KZO11_32720.
Step 11: (S)-3-Hydroxydodecanoyl-CoA <=> 3-Oxododecanoyl-CoA. (S)-3-Hydroxydodecanoyl-CoA + NAD+ <=> 3-Oxododecanoyl-CoA + NADH + H+ (R04741, EC 1.1.1.35). Catalysed by 3-hydroxyacyl-CoA dehydrogenase / enoyl-CoA hydratase / 3-hydroxybutyryl-CoA epimerase: KZO11_32720.
Step 12: 3-Oxododecanoyl-CoA <=> Decanoyl-CoA + Acetyl-CoA. Decanoyl-CoA + Acetyl-CoA <=> CoA + 3-Oxododecanoyl-CoA (R04742, EC 2.3.1.16). Catalysed by acetyl-CoA acyltransferase: KZO11_07605, KZO11_09295, KZO11_09105, KZO11_29930.
Step 13: Decanoyl-CoA => trans-Dec-2-enoyl-CoA. Decanoyl-CoA + FAD <=> trans-Dec-2-enoyl-CoA + FADH2 (R04754, EC 1.3.3.6, 1.3.8.7, 1.3.8.8). Catalysed by acyl-CoA oxidase: KZO11_01635, KZO11_33840; acyl-CoA dehydrogenase: KZO11_02710, KZO11_05920, KZO11_35645; long-chain-acyl-CoA dehydrogenase: KZO11_11860, KZO11_32710.
Step 14: trans-Dec-2-enoyl-CoA <=> (S)-Hydroxydecanoyl-CoA. (S)-Hydroxydecanoyl-CoA <=> trans-Dec-2-enoyl-CoA + H2O (R04744, EC 4.2.1.17). Catalysed by enoyl-CoA hydratase: KZO11_26610; 3-hydroxyacyl-CoA dehydrogenase / enoyl-CoA hydratase / 3-hydroxybutyryl-CoA epimerase: KZO11_32720.
Step 15: (S)-Hydroxydecanoyl-CoA <=> 3-Oxodecanoyl-CoA. Reaction R04743.
Step 16: 3-Oxodecanoyl-CoA <=> Octanoyl-CoA + Acetyl-CoA. Octanoyl-CoA + Acetyl-CoA <=> CoA + 3-Oxodecanoyl-CoA (R03778, EC 2.3.1.16). Catalysed by acetyl-CoA acyltransferase: KZO11_07605, KZO11_09295, KZO11_09105, KZO11_29930.
Step 17: Octanoyl-CoA => trans-Oct-2-enoyl-CoA. Octanoyl-CoA + FAD <=> trans-Oct-2-enoyl-CoA + FADH2 (R03777, EC 1.3.3.6, 1.3.8.7, 1.3.8.8). Catalysed by acyl-CoA oxidase: KZO11_01635, KZO11_33840; acyl-CoA dehydrogenase: KZO11_02710, KZO11_05920, KZO11_35645; long-chain-acyl-CoA dehydrogenase: KZO11_11860, KZO11_32710.
Step 18: trans-Oct-2-enoyl-CoA <=> (S)-3-Hydroxyoctanoyl-CoA. (S)-3-Hydroxyoctanoyl-CoA <=> trans-Oct-2-enoyl-CoA + H2O (R04746, EC 4.2.1.17). Catalysed by enoyl-CoA hydratase: KZO11_26610; 3-hydroxyacyl-CoA dehydrogenase / enoyl-CoA hydratase / 3-hydroxybutyryl-CoA epimerase: KZO11_32720.
Step 19: (S)-3-Hydroxyoctanoyl-CoA <=> 3-Oxooctanoyl-CoA. (S)-3-Hydroxyoctanoyl-CoA + NAD+ <=> 3-Oxooctanoyl-CoA + NADH + H+ (R04745, EC 1.1.1.35). Catalysed by 3-hydroxyacyl-CoA dehydrogenase / enoyl-CoA hydratase / 3-hydroxybutyryl-CoA epimerase: KZO11_32720.
Step 20: 3-Oxooctanoyl-CoA <=> Hexanoyl-CoA + Acetyl-CoA. Hexanoyl-CoA + Acetyl-CoA <=> CoA + 3-Oxooctanoyl-CoA (R04747, EC 2.3.1.16). Catalysed by acetyl-CoA acyltransferase: KZO11_07605, KZO11_09295, KZO11_09105, KZO11_29930.
Step 21: Hexanoyl-CoA => trans-Hex-2-enoyl-CoA. Hexanoyl-CoA + FAD <=> trans-Hex-2-enoyl-CoA + FADH2 (R04751, EC 1.3.3.6, 1.3.8.7, 1.3.8.8). Catalysed by acyl-CoA oxidase: KZO11_01635, KZO11_33840; acyl-CoA dehydrogenase: KZO11_02710, KZO11_05920, KZO11_35645; long-chain-acyl-CoA dehydrogenase: KZO11_11860, KZO11_32710.
Step 22: trans-Hex-2-enoyl-CoA <=> (S)-Hydroxyhexanoyl-CoA. (S)-Hydroxyhexanoyl-CoA <=> trans-Hex-2-enoyl-CoA + H2O (R04749, EC 4.2.1.17). Catalysed by enoyl-CoA hydratase: KZO11_26610; 3-hydroxyacyl-CoA dehydrogenase / enoyl-CoA hydratase / 3-hydroxybutyryl-CoA epimerase: KZO11_32720.
Step 23: (S)-Hydroxyhexanoyl-CoA <=> 3-Oxohexanoyl-CoA. (S)-Hydroxyhexanoyl-CoA + NAD+ <=> 3-Oxohexanoyl-CoA + NADH + H+ (R04748, EC 1.1.1.35). Catalysed by 3-hydroxyacyl-CoA dehydrogenase / enoyl-CoA hydratase / 3-hydroxybutyryl-CoA epimerase: KZO11_32720.
Step 24: 3-Oxohexanoyl-CoA <=> Butanoyl-CoA + Acetyl-CoA. Acetyl-CoA + Butanoyl-CoA <=> CoA + 3-Oxohexanoyl-CoA (R01177, EC 2.3.1.16, 2.3.1.9). Catalysed by acetyl-CoA C-acetyltransferase: KZO11_00585, KZO11_07605, KZO11_09295, KZO11_13655, KZO11_14855, KZO11_26335, KZO11_30435, KZO11_32715; acetyl-CoA acyltransferase: KZO11_07605, KZO11_09295, KZO11_09105, KZO11_29930.
Step 25: Butanoyl-CoA => Crotonoyl-CoA. Butanoyl-CoA + FAD <=> FADH2 + Crotonoyl-CoA (R01175, EC 1.3.3.6, 1.3.8.7). Catalysed by acyl-CoA oxidase: KZO11_01635, KZO11_33840; acyl-CoA dehydrogenase: KZO11_02710, KZO11_05920, KZO11_35645.
Step 26: Crotonoyl-CoA <=> (S)-3-Hydroxybutanoyl-CoA. (S)-3-Hydroxybutanoyl-CoA <=> Crotonoyl-CoA + H2O (R03026, EC 4.2.1.17). Catalysed by enoyl-CoA hydratase: KZO11_26610; 3-hydroxyacyl-CoA dehydrogenase / enoyl-CoA hydratase / 3-hydroxybutyryl-CoA epimerase: KZO11_32720.
Step 27: (S)-3-Hydroxybutanoyl-CoA <=> Acetoacetyl-CoA. (S)-3-Hydroxybutanoyl-CoA + NAD+ <=> Acetoacetyl-CoA + NADH + H+ (R01975, EC 1.1.1.35). Catalysed by 3-hydroxyacyl-CoA dehydrogenase / enoyl-CoA hydratase / 3-hydroxybutyryl-CoA epimerase: KZO11_32720.
Step 28: Acetoacetyl-CoA <=> Acetyl-CoA. 2 Acetyl-CoA <=> CoA + Acetoacetyl-CoA (R00238, EC 2.3.1.16, 2.3.1.9). Catalysed by acetyl-CoA C-acetyltransferase: KZO11_00585, KZO11_07605, KZO11_09295, KZO11_13655, KZO11_14855, KZO11_26335, KZO11_30435, KZO11_32715; acetyl-CoA acyltransferase: KZO11_07605, KZO11_09295, KZO11_09105, KZO11_29930.

Further reactions:
  Hexadecanoic acid <=> Palmitoyl-CoA. ATP + Hexadecanoic acid + CoA <=> AMP + Palmitoyl-CoA + Diphosphate (R01280, EC 6.2.1.3). Catalysed by long-chain-fatty-acid---CoA ligase: KZO11_00680, KZO11_05935, KZO11_08220, KZO11_10635, KZO11_14850, KZO11_26985, KZO11_31880.
  (S)-3-Hydroxybutanoyl-CoA <=> (R)-3-Hydroxybutanoyl-CoA (R03276, EC 5.1.2.3). Catalysed by 3-hydroxyacyl-CoA dehydrogenase / enoyl-CoA hydratase / 3-hydroxybutyryl-CoA epimerase: KZO11_32720.
  Glutaryl-CoA => Crotonoyl-CoA. Glutaryl-CoA + FAD <=> FADH2 + Crotonoyl-CoA + CO2 (R02487, EC 1.3.8.6). Catalysed by glutaryl-CoA dehydrogenase: KZO11_06245.
  Primary alcohol <=> Aldehyde. Primary alcohol + NAD+ <=> Aldehyde + NADH + H+ (R00623, EC 1.1.1.1). Catalysed by S-(hydroxymethyl)glutathione dehydrogenase / alcohol dehydrogenase: KZO11_06000, KZO11_09085, KZO11_09855; alcohol dehydrogenase, propanol-preferring: KZO11_01535.
  Aldehyde <=> Fatty acid. Aldehyde + NAD+ + H2O <=> Fatty acid + NADH + H+ (R00631, EC 1.2.1.3). Catalysed by aldehyde dehydrogenase (NAD+): KZO11_04680, KZO11_06005, KZO11_09260, KZO11_15580, KZO11_23695.
  Oxidized rubredoxin => Reduced rubredoxin. 2 Reduced rubredoxin + NAD+ + H+ <=> 2 Oxidized rubredoxin + NADH (R02000, EC 1.18.1.3). Catalysed by 3-phenylpropionate/trans-cinnamate dioxygenase ferredoxin reductase component: KZO11_08095, KZO11_10190.

Modules complete in this genome:
  beta-Oxidation, acyl-CoA synthesis (M00086)
  beta-Oxidation (M00087)
